Beta-alanine metabolism in Ewingella americana BRK18a
Subsystem of AGORA2 Ewingella americana BRK18a, a genome-scale metabolic model of Ewingella americana BRK18a, version 2.01. It holds 4 reactions and 4 genes.

1. Aminobutyraldehyde Dehydrogenase (ABUTD), EC 1.2.1.-, 1.2.1.19, 1.2.1.3
   4-Aminobutanal + H2O + NAD+ => 4-Aminobutanoate + 2 H+ + NADH  (cytosol)
   Genes: A8A01_RS17210 or A8A01_RS29725 or A8A01_RS18655

2. 4-Aminobutyraldehyde:nad[c]+ oxidoreductase (ABUTR), EC 1.2.1.3
   4-Aminobutanal + H2O + NADP+ <=> 4-Aminobutanoate + 2 H+ + NADPH  (cytosol)
   Genes: A8A01_RS17210 or A8A01_RS18655 or A8A01_RS29725

3. Aspartate 1-Decarboxylase (ASP1DC), EC 4.1.1.11, 4.1.1.15
   L-aspartate + H+ => beta-alanine + CO2  (cytosol)
   Genes: A8A01_RS30900

4. Beta-Aminopropion Aldehyde:NAD+ Oxidoreductase (BAMPPALDOX)
   beta-Aminopropion aldehyde + H2O + NAD+ => beta-alanine + 2 H+ + NADH  (cytosol)
   Genes: A8A01_RS17210 or A8A01_RS29725 or A8A01_RS18655